DTDP-L-rhamnose biosynthesis in Luteimicrobium xylanilyticum

Class: Carbohydrate biosynthesis. Proteins placed by automatic annotation (unreviewed entries).

Member: dTDP-4-dehydrorhamnose 3,5-epimerase (EC 5.1.3.13). Genes: rfbC (KDY119_02628, A0A5P9QDD6)
  dTDP-4-dehydro-6-deoxy-alpha-D-glucose = dTDP-4-dehydro-beta-L-rhamnose [RHEA:16969]
Other members. Genes: rfbD (KDY119_02626, A0A5P9QDB7)
